# Terpenoid backbone biosynthesis - Nakaseomyces glabratus
KEGG pathway cgr00900
Organism: Nakaseomyces glabratus (Eukaryotes > Fungi > Ascomycetes > Saccharomycetes)
Projected from a reference pathway through KEGG orthologs, so not all of it need apply to this organism.
Class: Metabolism > Metabolism of terpenoids and polyketides

Terpenoids, also known as isoprenoids, are a large class of natural products consisting of isoprene (C5) units. There are two biosynthetic pathways, the mevalonate pathway and the non-mevalonate pathway or the MEP/DOXP pathway, for the terpenoid building blocks: isopentenyl diphosphate (IPP) and dimethylallyl diphosphate (DMAPP). The action of prenyltransferases then generates higher-order building blocks: geranyl diphosphate (GPP), farsenyl diphosphate (FPP), and geranylgeranyl diphosphate (GGPP), which are the precursors of monoterpenoids (C10), sesquiterpenoids (C15), and diterpenoids (C20), respectively. Condensation of these building blocks gives rise to the precursors of sterols (C30) and carotenoids (C40). The MEP/DOXP pathway is absent in higher animals and fungi, but in green plants the MEP/DOXP and mevalonate pathways co-exist in separate cellular compartments. The MEP/DOXP pathway, operating in the plastids, is responsible for the formation of essential oil monoterpenes and linalyl acetate, some sesquiterpenes, diterpenes, and carotenoids and phytol. The mevalonate pathway, operating in the cytosol, gives rise to triterpenes, sterols, and most sesquiterpenes.

[C5 isoprenoid biosynthesis, mevalonate pathway (module M00095, complete in this genome)]
1) Acetyl-CoA <=> Acetoacetyl-CoA. 2 Acetyl-CoA <=> CoA + Acetoacetyl-CoA (R00238, EC 2.3.1.9). Catalysed by acetyl-CoA C-acetyltransferase: GVI51_L12309 (2890696).
2) Acetoacetyl-CoA + Acetyl-CoA => (S)-3-Hydroxy-3-methylglutaryl-CoA. (S)-3-Hydroxy-3-methylglutaryl-CoA + CoA <=> Acetyl-CoA + H2O + Acetoacetyl-CoA (R01978, EC 2.3.3.10). Catalysed by hydroxymethylglutaryl-CoA synthase: ERG13 (2888529).
3) (S)-3-Hydroxy-3-methylglutaryl-CoA => (R)-Mevalonate. (R)-Mevalonate + CoA + 2 NADP+ <=> (S)-3-Hydroxy-3-methylglutaryl-CoA + 2 NADPH + 2 H+ (R02082, EC 1.1.1.34). Catalysed by hydroxymethylglutaryl-CoA reductase (NADPH): GVI51_L11451 (2890968).
4) (R)-Mevalonate => (R)-5-Phosphomevalonate. ATP + (R)-Mevalonate <=> ADP + (R)-5-Phosphomevalonate (R02245, EC 2.7.1.36). Catalysed by mevalonate kinase: GVI51_F03553 (2887740).
5) (R)-5-Phosphomevalonate => (R)-5-Diphosphomevalonate. ATP + (R)-5-Phosphomevalonate <=> ADP + (R)-5-Diphosphomevalonate (R03245, EC 2.7.4.2). Catalysed by phosphomevalonate kinase: ERG8 (2887874).
6) (R)-5-Diphosphomevalonate => Isopentenyl diphosphate. ATP + (R)-5-Diphosphomevalonate <=> ADP + Orthophosphate + Isopentenyl diphosphate + CO2 (R01121, EC 4.1.1.33). Catalysed by diphosphomevalonate decarboxylase: GVI51_C03421 (2886751).
7) Isopentenyl diphosphate <=> Dimethylallyl diphosphate (R01123, EC 5.3.3.2). Catalysed by isopentenyl-diphosphate Delta-isomerase: GVI51_J06809 (2889626).

[C10-C20 isoprenoid biosynthesis, non-plant eukaryotes (module M00367, complete in this genome)]
1) Dimethylallyl diphosphate + Isopentenyl diphosphate => Geranyl diphosphate. Dimethylallyl diphosphate + Isopentenyl diphosphate <=> Diphosphate + Geranyl diphosphate (R01658, EC 2.5.1.1). Catalysed by farnesyl diphosphate synthase: ERG20 (2890923); geranylgeranyl diphosphate synthase, type III: GVI51_H05115 (2888789).
2) Geranyl diphosphate + Isopentenyl diphosphate => trans,trans-Farnesyl diphosphate. Geranyl diphosphate + Isopentenyl diphosphate <=> Diphosphate + trans,trans-Farnesyl diphosphate (R02003, EC 2.5.1.10). Catalysed by farnesyl diphosphate synthase: ERG20; geranylgeranyl diphosphate synthase, type III: GVI51_H05115.
3) trans,trans-Farnesyl diphosphate + Isopentenyl diphosphate => Geranylgeranyl diphosphate. trans,trans-Farnesyl diphosphate + Isopentenyl diphosphate <=> Diphosphate + Geranylgeranyl diphosphate (R02061, EC 2.5.1.29). Catalysed by geranylgeranyl diphosphate synthase, type III: GVI51_H05115.

[Further reactions]
  trans,trans-Farnesyl diphosphate => ditrans,polycis-Polyprenyl diphosphate. trans,trans-Farnesyl diphosphate + n Isopentenyl diphosphate <=> ditrans,polycis-Polyprenyl diphosphate + n Diphosphate (R05556, EC 2.5.1.87). Catalysed by ditrans,polycis-polyprenyl diphosphate synthase: GVI51_C04059 (2886821), GVI51_K03179 (2890171); dehydrodolichyl diphosphate syntase complex subunit NUS1: GVI51_I03619 (2889261), GVI51_J08877 (2889940).
  trans,trans-Farnesyl diphosphate => all-trans-Hexaprenyl diphosphate. trans,trans-Farnesyl diphosphate + 3 Isopentenyl diphosphate <=> all-trans-Hexaprenyl diphosphate + 3 Diphosphate (R09245, EC 2.5.1.83). Catalysed by hexaprenyl diphosphate synthase: GVI51_C04037 (2886824).
  trans,trans-Farnesyl diphosphate => S-Farnesyl protein. trans,trans-Farnesyl diphosphate + Protein-cysteine <=> S-Farnesyl protein + Diphosphate (R09844, EC 2.5.1.58). Catalysed by protein farnesyltransferase subunit beta: GVI51_L06985 (2890831); protein farnesyltransferase/geranylgeranyltransferase type-1 subunit alpha: RAM2 (2891081).
  S-Farnesyl protein => Protein C-terminal S-farnesyl-L-cysteine. S-Farnesyl protein + H2O <=> Protein C-terminal S-farnesyl-L-cysteine + Peptide (R09845, EC 3.4.24.84). Catalysed by STE24 endopeptidase: GVI51_I08063 (2889296); intramembrane prenyl-peptidase: GVI51_F03157 (2887873).
  Protein C-terminal S-farnesyl-L-cysteine => Protein C-terminal S-farnesyl-L-cysteine methyl ester. S-Adenosyl-L-methionine + Protein C-terminal S-farnesyl-L-cysteine <=> S-Adenosyl-L-homocysteine + Protein C-terminal S-farnesyl-L-cysteine methyl ester (R04496, EC 2.1.1.100). Catalysed by protein-S-isoprenylcysteine O-methyltransferase: GVI51_F02519 (2887597).
  Geranylgeranyl diphosphate => all-trans-Hexaprenyl diphosphate. Geranylgeranyl diphosphate + 2 Isopentenyl diphosphate <=> all-trans-Hexaprenyl diphosphate + 2 Diphosphate (R09246, EC 2.5.1.82). Catalysed by hexaprenyl diphosphate synthase: GVI51_C04037.

[Compounds on the reference map, across all species]
Pyruvate; Acetyl-CoA; D-Glyceraldehyde 3-phosphate; Isopentenyl diphosphate; Dimethylallyl diphosphate; Acetoacetyl-CoA; Geranyl diphosphate; Geranylgeranyl diphosphate; (S)-3-Hydroxy-3-methylglutaryl-CoA; (R)-Mevalonate; trans,trans-Farnesyl diphosphate; (R)-5-Phosphomevalonate; (2E,6E)-Farnesol; (R)-5-Diphosphomevalonate; all-trans-Hexaprenyl diphosphate; cis-1,4-Polyisoprene; 2-trans,6-trans-Farnesal; all-trans-Nonaprenyl diphosphate; all-trans-Octaprenyl diphosphate; all-trans-Heptaprenyl diphosphate; Protein C-terminal S-farnesyl-L-cysteine; di-trans,poly-cis-Undecaprenyl diphosphate; Protein C-terminal S-farnesyl-L-cysteine methyl ester; Phytyl diphosphate; ditrans,polycis-Polyprenyl diphosphate; Polyprenol; 2-C-Methyl-D-erythritol 4-phosphate; 4-(Cytidine 5'-diphospho)-2-C-methyl-D-erythritol; 2-Phospho-4-(cytidine 5'-diphospho)-2-C-methyl-D-erythritol; 1-Deoxy-D-xylulose 5-phosphate; 2-C-Methyl-D-erythritol 2,4-cyclodiphosphate; 1-Hydroxy-2-methyl-2-butenyl 4-diphosphate; Isoprene; 2-cis,6-trans-Farnesyl diphosphate; all-trans-Decaprenyl diphosphate; trans,octacis-Decaprenyl diphosphate; Farnesylcysteine; 2-cis,6-cis-Farnesyl diphosphate; tritrans,heptacis-Undecaprenyl diphosphate; trans,polycis-Polyprenyl diphosphate; S-Farnesyl protein; trans,trans-Farnesyl phosphate; Isopentenyl phosphate; (R)-Mevalonate 3-phosphate; (R)-Mevalonate 3,5-bisphosphate; trans-Anhydromevalonate 5-phosphate

[Modules complete in this genome]
  C10-C20 isoprenoid biosynthesis, non-plant eukaryotes (M00367)
  C5 isoprenoid biosynthesis, mevalonate pathway (M00095)

[Related pathways]
  Glycolysis / Gluconeogenesis; Steroid biosynthesis; Ubiquinone and other terpenoid-quinone biosynthesis; Cysteine and methionine metabolism; N-Glycan biosynthesis; Sesquiterpenoid and triterpenoid biosynthesis
